# Solute transport > carrier-mediated transport > CPA superfamily

Organism: Lonicera japonica
Source: MapMan bin assignment (PLAZA 5.0)

Solute transport > carrier-mediated transport > CPA superfamily > CPA-1 family (8):
Lj1A38T57 Lj2A254G92 Lj3A811G82 Lj6C668T12 Lj6C728G5 Lj7A486T77 Lj8A175T76 Lj9A675T36

Solute transport > carrier-mediated transport > CPA superfamily > CPA-2 family (32):
Lj3A842T59, Lj1C125T9, Lj5A224T62, Lj7C612G7, Lj8A59T32, Lj9C580G11, Lj1C962G18, Lj2A1094T31, Lj8C59T6, Lj1A1185T64, Lj7C612G6, Lj8A214T70, Lj2A3G34, Lj2A214T79, Lj7A692T64, Lj2A174T88, Lj8C35G10, Lj1A1185T65, Lj2C66T16, Lj4C836G8, Lj7A516T61, Lj8A543G13, Lj2C98G3, Lj7A576T80, Lj2A489G51,
Lj9A469G61, Lj2A1094G36, Lj7A673G65, Lj8C548G0, Lj8A259T65, Lj2C1093T1, Lj8C214G2

Identifier: 24.2.8
Parent bin: Solute transport > carrier-mediated transport
Child terms with annotated genes: Solute transport > carrier-mediated transport > CPA superfamily > CPA-1 family (8); Solute transport > carrier-mediated transport > CPA superfamily > CPA-2 family (32)
